A KEGG organism pathway
Organism: Umezawaea sp. Da 62-37 (Prokaryotes > Bacteria > Actinomycetota > Umezawaea)
The steps and any description are KEGG's general ones. This genome's genes are matched to them by orthology.

Genes:
  RM788_25210: peptidylprolyl isomerase [K03767; EC 5.2.1.8]

This pathway is Viral life cycle - HIV-1 - Umezawaea sp. Da 62-37.
KEGG pathway ume03250
Class: Genetic Information Processing > Information processing in viruses
